AGORA2 Corynebacterium kroppenstedtii DNF00591: Nucleotide salvage pathway
Organism: Corynebacterium kroppenstedtii DNF00591
4 reactions and 5 genes.

1. Adenine Phosphoribosyltransferase (ADPT), EC 2.4.2.7, 2.4.2.8
   Adenine + 5-Phospho-alpha-D-ribose 1-diphosphate => AMP + Diphosphate  (cytosol)
   Genes: Corynebacterium_kroppenstedtii_DNF00591__.RAST.CDS.439

2. Guanine Phosphoribosyltransferase (GUAPRT), EC 2.4.2.22, 2.4.2.7, 2.4.2.8
   Guanine + 5-Phospho-alpha-D-ribose 1-diphosphate => GMP + Diphosphate  (cytosol)
   Genes: Corynebacterium_kroppenstedtii_DNF00591__.RAST.CDS.818 or Corynebacterium_kroppenstedtii_DNF00591__.RAST.CDS.583

3. Hypoxanthine Phosphoribosyltransferase (Hypoxanthine) (HXPRT), EC 2.4.2.8
   Hypoxanthine + 5-Phospho-alpha-D-ribose 1-diphosphate => IMP + Diphosphate  (cytosol)
   Genes: Corynebacterium_kroppenstedtii_DNF00591__.RAST.CDS.818

4. uracil phosphoribosyltransferase (UPPRT), EC 2.4.2.9
   5-Phospho-alpha-D-ribose 1-diphosphate + uracil => Diphosphate + UMP  (cytosol)
   Genes: Corynebacterium_kroppenstedtii_DNF00591__.RAST.CDS.470 and (Corynebacterium_kroppenstedtii_DNF00591__.RAST.CDS.769 or Corynebacterium_kroppenstedtii_DNF00591__.RAST.CDS.470)

Genes: Corynebacterium_kroppenstedtii_DNF00591__.RAST.CDS.439, Corynebacterium_kroppenstedtii_DNF00591__.RAST.CDS.818, Corynebacterium_kroppenstedtii_DNF00591__.RAST.CDS.583, Corynebacterium_kroppenstedtii_DNF00591__.RAST.CDS.470, Corynebacterium_kroppenstedtii_DNF00591__.RAST.CDS.769